L-valine degradation in Oryzias latipes

Class: Amino-acid degradation. Proteins placed by automatic annotation (unreviewed entries).

Member: 3-hydroxyisobutyrate dehydrogenase (EC 1.1.1.31). Genes: hibadha (H2LK34), hibadhb (H2LTU1)
  3-hydroxy-2-methylpropanoate + NAD(+) = 2-methyl-3-oxopropanoate + NADH + H(+) [RHEA:17681]
Member: 3-hydroxyisobutyryl-CoA hydrolase (EC 3.1.2.4). Genes: hibch (H2MJJ8)
  3-hydroxy-2-methylpropanoyl-CoA + H2O = 3-hydroxy-2-methylpropanoate + CoA + H(+) [RHEA:20888]
